Organism: Actinidia chinensis
Source: MapMan bin assignment (PLAZA 5.0)

Genes assigned to this bin (2):
- Actinidia20834
- Actinidia39924

MapMan bin: Protein biosynthesis > translation initiation > mRNA loading > eIF-iso4F unwinding complex > component eIF-iso4E
Identifier: 17.4.2.4.1
Parent bin: Protein biosynthesis > translation initiation > mRNA loading > eIF-iso4F unwinding complex
